A KEGG organism pathway
Organism: Chitinimonas koreensis (Prokaryotes > Bacteria > Betaproteobacteria > Chitinimonas)
Derived from the reference map by orthology, which does not show that the pathway is active here.

## Genes
secY (H9L41_02345): preprotein translocase subunit SecY [K03076]
secE (H9L41_02180): preprotein translocase subunit SecE [K03073]
secG (H9L41_04190): preprotein translocase subunit SecG [K03075]
secD (H9L41_20155): protein translocase subunit SecD [K03072]
secF (H9L41_20150): protein translocase subunit SecF [K03074]
yajC (H9L41_20160): preprotein translocase subunit YajC [K03210]
secA (H9L41_00730): preprotein translocase subunit SecA [K03070; EC 7.4.2.8]
H9L41_14255: preprotein translocase subunit SecA [K03070; EC 7.4.2.8]
secB (H9L41_02735): protein-export chaperone SecB [K03071]
ffs (H9L41_14050): signal recognition particle sRNA small type [K01983]
ftsY (H9L41_03470): signal recognition particle-docking protein FtsY [K03110]
tatA (H9L41_21280): Sec-independent protein translocase subunit TatA [K03116]
tatB (H9L41_21275): twin-arginine translocase subunit TatB [K03117]
lepB (H9L41_17175): signal peptidase I [K03100; EC 3.4.21.89]

The pathway described above: Protein export - Chitinimonas koreensis
KEGG pathway cks03060
Class: Genetic Information Processing > Folding, sorting and degradation
